Pathway: Sulfur relay system - Spiroplasma alleghenense
KEGG pathway salx04122
Organism: Spiroplasma alleghenense (Prokaryotes > Bacteria > Mycoplasmatota > Spiroplasma)
Projected from a reference pathway through KEGG orthologs, so not all of it need apply to this organism.
Class: Genetic Information Processing > Folding, sorting and degradation

Ubiquitin and ubiquitin-like proteins (Ubls) are signalling messengers that control many cellular functions, such as cell proliferation, apoptosis, and DNA repair. It is suggested that Ub-protein modification evolved from prokaryotic sulfurtransfer systems. Molybdenum cofactor (Moco) and thiamin are sulfur-containing cofactors whose biosynthesis includes a key sulfur transfer step that uses unique sulfur carrier proteins, MoaD and ThiS. Ubiquitin, MoaD, and ThiS are all structurally related proteins whose C-termini are activated through adenylation by homologous E1-like enzymes. s2T biosynthesis may share similar chemistry with Moco and thiamin synthesis. In Saccharomyces cerevisiae, Urm1 and Uba4 function as part of a ubl protein conjugation system, though they have sequence homology to bacterial sulfur-transfer enzymes and the ability to function in sulfur transfer.

Genes
* mnmA (SALLE_v1c04060): tRNA-specific 2-thiouridylase MnmA [K00566; EC 2.8.1.13]
* thiI (SALLE_v1c07120): thiamine biosynthesis protein ThiI [K03151; EC 2.8.1.4]
